A KEGG organism pathway
Organism: Artibeus jamaicensis (Jamaican fruit-eating bat) (Eukaryotes > Animals > Mammals > Chiroptera)
Projected from a reference pathway through KEGG orthologs, so not all of it need apply to this organism.

Reaction sequence 1:
1. L-Glutamate => gamma-L-Glutamyl-L-cysteine. ATP + L-Glutamate + L-Cysteine <=> ADP + Orthophosphate + gamma-L-Glutamyl-L-cysteine (R00894, EC 6.3.2.2). Catalysed by glutamate---cysteine ligase catalytic subunit: GCLC (119059739); glutamate---cysteine ligase regulatory subunit: GCLM (119061479).
2. gamma-L-Glutamyl-L-cysteine => Glutathione. ATP + gamma-L-Glutamyl-L-cysteine + Glycine <=> ADP + Orthophosphate + Glutathione (R00497, EC 6.3.2.3). Catalysed by glutathione synthase: GSS (119063160).

Further reactions:
  gamma-L-Glutamyl-L-cysteine => L-Cysteine + 5-Oxoproline. gamma-L-Glutamyl-L-cysteine <=> 5-Oxoproline + L-Cysteine (R02743, EC 4.3.2.9). Catalysed by gamma-glutamylcyclotransferase: GGCT (119035259).
  5-Oxoproline => L-Glutamate. ATP + 5-Oxoproline + 2 H2O <=> ADP + Orthophosphate + L-Glutamate (R00251, EC 3.5.2.9). Catalysed by 5-oxoprolinase (ATP-hydrolysing): OPLAH (119064684).
  NADPH + Glutathione disulfide => NADP+ + Glutathione. 2 Glutathione + NADP+ <=> Glutathione disulfide + NADPH + H+ (R00115, EC 1.8.1.7). Catalysed by glutathione reductase (NADPH): GSR (119036909).
  Glutathione => Glutathione disulfide. Hydrogen peroxide + 2 Glutathione <=> Glutathione disulfide + 2 H2O (R00274, EC 1.11.1.9). Catalysed by glutathione peroxidase: GPX2 (119034783), GPX1 (119036698), GPX8 (119049189), GPX3 (119057972), GPX7 (119058863).
  Glutathione => Cys-Gly + L-Glutamate. Glutathione + H2O <=> Cys-Gly + L-Glutamate (R00494, EC 3.4.19.13). Catalysed by gamma-glutamyltranspeptidase / glutathione hydrolase: GGT6 (119040155), GGT7 (119063325); gamma-glutamyltranspeptidase / glutathione hydrolase / leukotriene-C4 hydrolase: GGT5 (119059224), GGT1 (119059225).
  Cys-Gly => Glycine + L-Cysteine. Cys-Gly + H2O <=> L-Cysteine + Glycine (R00899, EC 3.4.11.1, 3.4.11.2). Catalysed by aminopeptidase N: ANPEP (119049095); cytosol aminopeptidase: LAP3 (119039908).
  Glutathione + L-Amino acid => (5-L-Glutamyl)-L-amino acid + Cys-Gly. Glutathione + L-Amino acid <=> Cys-Gly + (5-L-Glutamyl)-L-amino acid (R01262, EC 2.3.2.2). Catalysed by gamma-glutamyltranspeptidase / glutathione hydrolase: GGT6, GGT7; gamma-glutamyltranspeptidase / glutathione hydrolase / leukotriene-C4 hydrolase: GGT5, GGT1.
  (5-L-Glutamyl)-L-amino acid <=> 5-Oxoproline + L-Amino acid (R03749, EC 4.3.2.9). Catalysed by gamma-glutamylcyclotransferase: GGCT.
  Glutathione => Glutathione disulfide. Insulin + 2 Glutathione <=> Reduced insulin + Glutathione disulfide (R02824, EC 1.8.4.2). Catalysed by protein-disulfide reductase (glutathione): TXNDC12 (119058853).
  Glutathione => Glutathione disulfide. Lipid hydroperoxide + 2 Glutathione <=> Lipid + Glutathione disulfide + 2 H2O (R03167, EC 1.11.1.12). Catalysed by phospholipid-hydroperoxide glutathione peroxidase: GPX4 (119044584).
  RX + Glutathione => R-S-Glutathione. RX + Glutathione <=> Halide + R-S-Glutathione (R03522, EC 2.5.1.18). Catalysed by glutathione S-transferase: MGST2 (119034965), 119038198, 119038509, 119039311, 119041343, 119041344, MGST1 (119042793), 119042872, 119043286, 119044181, 119054553, GSTM4 (119054555), GSTM3 (119054565), 119055852, 119059001, 119059190, 119059191, 119059193, 119059228, 119059627, GSTO1 (119059706), GSTA4 (119059742), 119059743, 119059745, 119059996, 119062912, MGST3 (119065408); prostaglandin-H2 D-isomerase / glutathione transferase: HPGDS (119045375); glutathione S-transferase kappa 1: 119036421, GSTK1 (119038301); glutathione S-transferase P: 119041910, GSTP1 (119041911); glutathione transferase: LANCL1 (119064332).
  R-S-Glutathione => R-S-Cysteinylglycine + L-Glutamate. R-S-Glutathione + H2O <=> R-S-Cysteinylglycine + L-Glutamate (R03916, EC 2.3.2.2). Catalysed by gamma-glutamyltranspeptidase / glutathione hydrolase: GGT6, GGT7; gamma-glutamyltranspeptidase / glutathione hydrolase / leukotriene-C4 hydrolase: GGT5, GGT1.
  R-S-Cysteinylglycine => S-Substituted L-cysteine + Glycine. R-S-Cysteinylglycine + H2O <=> S-Substituted L-cysteine + Glycine (R04951, EC 3.4.11.1, 3.4.11.2). Catalysed by aminopeptidase N: ANPEP; cytosol aminopeptidase: LAP3.
  S-Substituted L-cysteine + Acetyl-CoA => S-Substituted N-acetyl-L-cysteine. Acetyl-CoA + S-Substituted L-cysteine <=> CoA + S-Substituted N-acetyl-L-cysteine (R04950, EC 2.3.1.80). Catalysed by N-acetyltransferase 8: NAT8 (119038406).
  Glutathione => Glutathione disulfide. Protein dithiol + Glutathione disulfide <=> Protein disulfide + 2 Glutathione (R03915, EC 1.8.4.2). Catalysed by protein-disulfide reductase (glutathione): TXNDC12.
  Glutathione <=> Cys-Gly + 5-Oxoproline (R11861, EC 4.3.2.7). Catalysed by glutathione-specific gamma-glutamylcyclotransferase: CHAC2 (119058949), CHAC1 (119061243).
  Glutathione => Glutathione disulfide. 2 Glutathione + ROOH <=> Glutathione disulfide + H2O + ROH (R12578, EC 1.11.1.27). Catalysed by peroxiredoxin 6: PRDX6 (119049547).
  Spermidine => Spermine. S-Adenosylmethioninamine + Spermidine <=> 5'-Methylthioadenosine + Spermine (R02869, EC 2.5.1.22). Catalysed by spermine synthase: SMS (119037308), 119052450.
  Tryparedoxin => Tryparedoxin disulfide. 2'-Deoxyribonucleoside diphosphate + Tryparedoxin disulfide + H2O <=> Ribonucleoside diphosphate + Tryparedoxin (R08363, EC 1.17.4.1). Catalysed by ribonucleoside-diphosphate reductase subunit M1: RRM1 (119042096); ribonucleoside-diphosphate reductase subunit M2: RRM2B (119040393), RRM2 (119054007).
  Trypanothione => Trypanothione disulfide. 2'-Deoxyribonucleoside diphosphate + Trypanothione disulfide + H2O <=> Ribonucleoside diphosphate + Trypanothione (R08364, EC 1.17.4.1). Catalysed by ribonucleoside-diphosphate reductase subunit M1: RRM1; ribonucleoside-diphosphate reductase subunit M2: RRM2B, RRM2.
  NADP+ => NADPH. Isocitrate + NADP+ <=> 2-Oxoglutarate + CO2 + NADPH + H+ (R00267, EC 1.1.1.42). Catalysed by isocitrate dehydrogenase: IDH2 (119049088), IDH1 (119064331).
  NADP+ => NADPH. 6-Phospho-D-gluconate + NADP+ <=> D-Ribulose 5-phosphate + CO2 + NADPH + H+ (R01528, EC 1.1.1.44). Catalysed by 6-phosphogluconate dehydrogenase: PGD (119064082).
  NADP+ => NADPH. beta-D-Glucose 6-phosphate + NADP+ <=> D-Glucono-1,5-lactone 6-phosphate + NADPH + H+ (R02736, EC 1.1.1.363, 1.1.1.49). Catalysed by glucose-6-phosphate 1-dehydrogenase: G6PD (119053771).
  L-Ornithine => Putrescine. L-Ornithine <=> Putrescine + CO2 (R00670, EC 4.1.1.17). Catalysed by ornithine decarboxylase: 119052347, ODC1 (119053990).
  Putrescine => Spermidine. S-Adenosylmethioninamine + Putrescine <=> 5'-Methylthioadenosine + Spermidine (R01920, EC 2.5.1.16). Catalysed by spermidine synthase: SRM (119064136).
  Cadaverine => Aminopropylcadaverine. S-Adenosylmethioninamine + Cadaverine <=> 5'-Methylthioadenosine + Aminopropylcadaverine (R08359, EC 2.5.1.16). Catalysed by spermidine synthase: SRM.

This pathway is Glutathione metabolism - Artibeus jamaicensis (Jamaican fruit-eating bat).
KEGG pathway ajm00480
Class: Metabolism > Metabolism of other amino acids

Modules complete in this genome:
  Glutathione biosynthesis, glutamate => glutathione (M00118)
